One subsystem of EMBL GEMs Mesorhizobium plurifarium, a genome-scale metabolic model of Mesorhizobium plurifarium: 7 reactions and 6 genes.
The model file names no subsystems; reactions are grouped by the subsystem or pathway that their identifiers have in BiGG, VMH, KEGG or MetaCyc, so a group may be only a fragment of its pathway.

- H2O + 2-Methylprop-2-enoyl-CoA -> (S)-3-Hydroxyisobutyryl-CoA in the cytosol. 3-hydroxyacyl-CoA dehydratase (3-hydroxyisobutyryl-CoA) (mitochondria) (EC 4.2.1.17), no gene assigned.
- H2O + Trans-2-Methylbut-2-enoyl-CoA <-> (S)-3-Hydroxy-2-methylbutyryl-CoA in the cytosol. 2 Methylprop 2 enoyl CoA  2 Methylbut 2 enoyl CoA (EC 4.2.1.17), encoded by MPLDJ20_RS03005 [WP_040980850_1].
- NAD+ + (S)-3-Hydroxy-2-methylbutyryl-CoA <-> H+ + NADH + 2-Methyl-3-acetoacetyl-CoA in the cytosol. 3 hydroxyacyl CoA dehydrogenase  2 Methylacetoacetyl CoA (EC 1.1.1.35), no gene assigned.
- CoA + 2-Methyl-3-acetoacetyl-CoA -> Acetyl-CoA + Propanoyl-CoA in the cytosol. 2-Methylacetyl-CoA thiolase (EC 2.3.1.9), encoded by MPLDJ20_RS00905 [WP_040980100_1].
- 4-Methyl-2-oxopentanoate + CoA + NAD+ -> CO2 + NADH + Isovaleryl-CoA in the cytosol. 2-oxoisovalerate dehydrogenase (acylating; 4-methyl-2-oxopentaoate) (EC 1.2.1.25), encoded by MPLDJ20_RS22405 [WP_040987907_1] and MPLDJ20_RS22410 [WP_040987908_1] and MPLDJ20_RS22415 [WP_040987909_1] and MPLDJ20_RS22420 [WP_040987910_1].
- 3-Methyl-2-oxobutanoate + CoA + NAD+ -> CO2 + NADH + Isobutyryl-CoA in the cytosol. 2-oxoisovalerate dehydrogenase (acylating; 3-methyl-2-oxobutanoate) (EC 1.2.1.25), encoded by MPLDJ20_RS22405 [WP_040987907_1] and MPLDJ20_RS22410 [WP_040987908_1] and MPLDJ20_RS22415 [WP_040987909_1] and MPLDJ20_RS22420 [WP_040987910_1].
- (S)-3-Methyl-2-oxopentanoate + CoA + NAD+ -> CO2 + NADH + 2-Methylbutanoyl-CoA in the cytosol. 2-oxoisovalerate dehydrogenase (acylating; 3-methyl-2-oxopentanoate) (EC 1.2.1.25), encoded by MPLDJ20_RS22405 [WP_040987907_1] and MPLDJ20_RS22410 [WP_040987908_1] and MPLDJ20_RS22415 [WP_040987909_1] and MPLDJ20_RS22420 [WP_040987910_1].

Genes: MPLDJ20_RS03005, MPLDJ20_RS00905, MPLDJ20_RS22405, MPLDJ20_RS22410, MPLDJ20_RS22415, MPLDJ20_RS22420

Subsystem: Valine, leucine and isoleucine degradation